luteolin biosynthesis

Organism: Manihot esculenta
Source: CassavaCyc table of unknown date (computationally predicted pathway/genome database)

Identifier: PWY-5060
Pathway class: Flavone Biosynthesis
Linked pathways: (2S)-naringenin -> flavonoid biosynthesis
Evidence in the reference record: experimental
References: PMID 10652133, 3738520, 11130659, 11516175, 16137727, 2221917, 12782296, 11773526

Summary (from the reference record of this pathway):
General background: Flavones such as apigenin and luteolin represent one of the most abundant and important subclasses of the 9000 flavonoids described so far [PMID 10652133]. Flavones belong to the most widespread compounds in plants and have been found in all major land-plant lineages. The biosynthesis of flavones has been studied intensively because of their contribution to unique physiological and developmental processes in plants. Luteolin has a defined role as a signalling molecule involved in the induction and expression of nodulation genes [PMID 3738520]. Flavones in general have been demonstrated to be significantly involved in the evolvement of the preferred attractant for bee pollinators, i.e. blue flower colours which are restricted to the higher developed angiosperm plant families [PMID 11130659]. In addition, flavones possess antioxidative activity [PMID 11516175] frequently employed in the prevention of cancer and coronary heart disease [PMID 16137727]. About the pathway: The oxidation of flavanones to flavones is catalyzed by flavone synthases introducing a double bound between the C atoms 2 and 3 of the C-ring. Interestingly, the biosynthesis of flavone is carried out by two completely different flavone synthases, i.e. flavone synthase I (EC 1.14.11.22) and flavone synthase II. While flavone synthase II (FNS II), a membrane bound cytochrome P450 dependent monooxygenase is found in many plant families the soluble dioxygenase flavone synthase I (FNS I) has only been isolated from members of the Apiacea family to date [PMID 2221917]. FNS I belongs to the family of 2-oxoglutarate-dependent dioxygenases which are involved in many different metabolic processes of plants, bacteria, fungi and animals [PMID 11516175]. Among the five 2-oxoglutarate-dependent enzymes involved in flavonoid biosynthesis (compare flavonol biosynthesis) FNS I is considered highly pathway specific because of its distinct substrate specificity [PMID 12782296]. The flavone synthases I and II catalyze the 2,3-desaturation of the flavanone in one step, i.e. the formation of apigenin from naringnin and luteollin from eriodictyol, respectively (this pathway). Although it had been suggested that FSN I may catalyze a sequential C3 hydroxylation and dehydration a vicinal desaturation without the release of a free intermediate was experimentally verified [PMID 12782296]. The formation of the dihydroxylated B-ring compound luteolin requires an additional hydroxylation step carried out by the cytochrome P450 dependent monooxygenase flavonoid 3'(β)-hydroxylase [PMID 11773526]. The two possible routes leading to luteolin (via eridictyol or apigenin) are displayed in this pathway.

Reaction steps:
1. (2S)-naringenin + dioxygen + NADPH => (2S)-eriodictyol + NADP+ + H2O (EC 1.14.14.82; RXN-7652)
   enzyme: naringenin 3'-hydroxylase, encoded by Manes.02G187000, Manes.06G082700, Manes.12G011800
2. (2S)-eriodictyol + 2-oxoglutarate + dioxygen => luteolin + succinate + CO2 + H2O (EC 1.14.11.22; RXN-7687)
   no enzyme is linked to this step in the database
3. H+ + (2S)-eriodictyol + NADPH + dioxygen => luteolin + NADP+ + 2 H2O (EC 1.14.13; RXN-7653)
   no enzyme is linked to this step in the database
   follows step 1
4. (2S)-naringenin + 2-oxoglutarate + dioxygen => apigenin + succinate + CO2 + H2O + H+ (EC 1.14.11.22; RXN-7686)
   no enzyme is linked to this step in the database
5. (2S)-naringenin + dioxygen + NADPH => apigenin + NADP+ + 2 H2O (EC 1.14.13; RXN-7650)
   enzyme: apigenin synthase, encoded by Manes.04G030000
6. H+ + apigenin + NADPH + dioxygen => luteolin + NADP+ + H2O (EC 1.14.13.21; RXN-7651)
   enzyme: flavonoid 3'-monooxygenase, encoded by Manes.13G012500, Manes.12G011800, Manes.11G019200, Manes.06G085500, Manes.06G082700, Manes.05G018900, Manes.04G145700, Manes.02G187000, Manes.02G002600, Manes.01G242400
   follows step 4

Genes (11): Manes.02G187000, Manes.06G082700, Manes.12G011800, Manes.04G030000, Manes.13G012500, Manes.11G019200, Manes.06G085500, Manes.05G018900, Manes.04G145700, Manes.02G002600, Manes.01G242400
